MapMan bin: RNA processing > RNA surveillance > mRNA deadenylation-dependent decay > mRNA decapping complex > regulatory component DCP1
Species: Lolium perenne
Database: MapMan bin assignment (PLAZA 5.0)
Identifier: 16.4.2.2.1
Parent bin: RNA processing > RNA surveillance > mRNA deadenylation-dependent decay > mRNA decapping complex

Genes assigned to this bin (2):
- V3.Lp_chr5_0G7516
- V3.Lp_chr4_0G12396
